One subsystem of EMBL GEMs Xanthomarina gelatinilytica AK20, a genome-scale metabolic model of Xanthomarina gelatinilytica AK20: 14 reactions and 12 genes.
The model file names no subsystems; reactions are grouped by the subsystem or pathway that their identifiers have in BiGG, VMH, KEGG or MetaCyc, so a group may be only a fragment of its pathway.

1. Acetylornithine transaminase, EC 2.6.1.11
   N2-Acetyl-L-ornithine + 2-Oxoglutarate ⇌ N-Acetyl-L-glutamate 5-semialdehyde + L-Glutamate  (cytosol)
   Genes: D778_RS09930

2. Aminopeptidase (pro-gly)
   H2O + L-Prolinylglycine → Glycine + L-Proline  (cytosol)
   Genes: D778_RS09970

3. Proline dehydrogenase, EC 1.5.99.8
   FAD + L-Proline → 1-Pyrroline-5-carboxylate + FADH2 + H+  (cytosol)
   Genes: D778_RS07530

4. 1-pyrroline-5-carboxylate dehydrogenase, EC 1.5.1.12
   1-Pyrroline-5-carboxylate + 2 H2O + NAD+ → L-Glutamate + H+ + NADH  (cytosol)
   Genes: pruA or D778_RS07530

5. Arginine decarboxylase, EC 4.1.1.19
   L-Arginine + H+ → Agmatine + CO2  (cytosol)
   Genes: D778_RS06605

6. Agmatinase, EC 3.5.3.11
   Agmatine + H2O → Putrescine + Urea  (cytosol)
   Genes: speB

7. Putrescine Transaminase, EC 2.6.1.82
   2-Oxoglutarate + Putrescine → 4-Aminobutanal + L-Glutamate  (cytosol)

8. Aminobutyraldehyde dehydrogenase, EC 1.2.1.3
   4-Aminobutanal + H2O + NAD+ → 4-Aminobutanoate + 2 H+ + NADH  (cytosol)
   Genes: D778_RS03555

9. Arginine decarboxylase, EC 4.1.1.19
   L-Arginine + H+ → Agmatine + CO2  (periplasm)
   Genes: D778_RS06605

10. Carbamoyl-phosphate synthase (glutamine-hydrolysing), EC 6.3.5.5
   2 ATP + L-Glutamine + H2O + Bicarbonate → 2 ADP + Carbamoyl phosphate + L-Glutamate + 2 H+ + Phosphate  (cytosol)
   Genes: carB or carA or (carB and carA)

11. Ornithine cyclodeaminase, EC 4.3.1.12
   Ornithine → Ammonium + L-Proline  (cytosol)
   Genes: lhpI

12. Ornithine transaminase, EC 2.6.1.13
   2-Oxoglutarate + Ornithine → L-Glutamate + L-Glutamate 5-semialdehyde  (cytosol)
   Genes: D778_RS09930

13. Succinate-semialdehyde dehydrogenase (NAD), EC 1.2.1.24
   H2O + NAD+ + Succinic semialdehyde → 2 H+ + NADH + Succinate  (cytosol)
   Genes: D778_RS10285

14. Succinate-semialdehyde dehydrogenase (NADP), EC 1.2.1.79
   H2O + NADP+ + Succinic semialdehyde → 2 H+ + NADPH + Succinate  (cytosol)
   Genes: D778_RS08500 or D778_RS10285

Genes: D778_RS03555, D778_RS09930, speB, D778_RS09970, D778_RS06605, carB, carA, lhpI, pruA, D778_RS07530, D778_RS10285, D778_RS08500

Subsystem: Arginine and proline metabolism